Flavobacterium psychrophilum FPS-D10
====================================

Carbohydrate-active enzymes of this genome, by CAZy family (locus or protein name [GenBank protein]).
Taxonomy ID: 96345
Lineage: cellular organisms; Bacteria; Pseudomonadati; FCB group; Bacteroidota/Chlorobiota group; Bacteroidota; Flavobacteriia; Flavobacteriales; Flavobacteriaceae; Flavobacterium
Glycoside Hydrolases (GH) in 9 proteins; GlycosylTransferases (GT) in 52 proteins; Carbohydrate Esterases (CE) in 4 proteins; Carbohydrate-Binding Modules (CBM) in 6 proteins

GH3
  H0O25_04190 [QRE50473.1]
GH5
  H0O25_05310 [QRE50670.1]
GH13
  H0O25_01575 [QRE49993.1]
GH23
  H0O25_07995 [QRE48914.1]
GH23+CBM50+CBM50+CBM50+CBM50
  H0O25_00155 [QRE49735.1]
GH25
  H0O25_10070 [QRE49292.1]
GH73
  H0O25_07440 [QRE48808.1]
GH73+CBM50
  H0O25_09905 [QRE49260.1]
GH171
  H0O25_10840 [QRE49429.1]
GT2
  H0O25_06095 [QRE48552.1]
  H0O25_06085 [QRE48550.1]
  H0O25_07075 [QRE48738.1]
  H0O25_07225 [QRE48766.1]
  H0O25_06115 [QRE48556.1]
  H0O25_07230 [QRE48767.1]
  H0O25_06135 [QRE48560.1]
  H0O25_10185 [QRE49311.1]
  H0O25_01810 [QRE50037.1]
  H0O25_04730 [QRE50559.1]
  H0O25_10305 [QRE49333.1]
  H0O25_10130 [QRE49301.1]
  H0O25_10135 [QRE49302.1]
  H0O25_10200 [QRE49314.1]
  H0O25_11155 [QRE49488.1]
  H0O25_05325 [QRE50673.1]
  H0O25_10730 [QRE49414.1]
  H0O25_01085 [QRE49908.1]
  H0O25_00855 [QRE49864.1]
  H0O25_10180 [QRE49310.1]
  H0O25_12280 [QRE49693.1]
  H0O25_10725 [QRE49413.1]
  H0O25_03355 [QRE50314.1]
GT4
  H0O25_07240 [QRE48769.1]
  H0O25_06080 [QRE48549.1]
  H0O25_07910 [QRE48898.1]
  H0O25_06120 [QRE48557.1]
  H0O25_10115 [QRE49298.1]
  H0O25_04210 (BshA) [QRE50476.1]
  H0O25_10140 [QRE49303.1]
  H0O25_10190 [QRE49312.1]
  H0O25_10280 [QRE49328.1]
  H0O25_10110 [QRE49297.1]
GT5
  H0O25_00595 (fragment) [QRE49818.1]
GT9
  H0O25_12245 [QRE50901.1]
GT19
  H0O25_11525 (LpxB) [QRE49559.1]
GT28
  H0O25_08210 (MurG) [QRE48954.1]
GT30
  H0O25_09300 [QRE49149.1]
GT51
  H0O25_00185 [QRE49741.1]
  H0O25_11040 (PbpC) [QRE49468.1]
  H0O25_00550 [QRE49809.1]
  H0O25_11625 (MtgA) [QRE49573.1]
GT119
  H0O25_11995 [QRE49643.1]
  H0O25_08215 [QRE48955.1]
GTnc
  H0O25_06915 [QRE48709.1]
  H0O25_07245 [QRE48770.1]
  H0O25_02390 [QRE50144.1]
  H0O25_10170 [QRE49308.1]
  H0O25_09495 [QRE49185.1]
  H0O25_04115 (fragment) [QRE50825.1]
  H0O25_10205 [QRE49315.1]
  H0O25_05305 [QRE50669.1]
CE4
  H0O25_11185 [QRE49494.1]
  H0O25_01515 [QRE49985.1]
CE11
  H0O25_05120 [QRE50634.1]
CE14
  H0O25_03695 (Bshb1) [QRE50377.1]
CBM50
  H0O25_10630 (LysM) [QRE49396.1]
CBM50+CBM50+CBM50
  H0O25_07395 [QRE48799.1]
  H0O25_09970 [QRE49272.1]
CBM50+CBM50+CBM50+CBM50
  H0O25_07400 [QRE48800.1]